Coenzyme metabolism > iron-sulfur cluster assembly machinery > plastid-to-cytosol iron-sulfur cluster transfer > transfer factor (NEET)
Malus domestica, MapMan bin assignment (PLAZA 5.0)

Identifier: 7.11.4.1
Parent bin: Coenzyme metabolism > iron-sulfur cluster assembly machinery > plastid-to-cytosol iron-sulfur cluster transfer

Genes assigned to this bin (1):
- MD01G1187500
